Thiamine diphosphate biosynthesis in Clostridium perfringens ATCC 13124

Class: Cofactor biosynthesis. Proteins placed by automatic annotation (unreviewed entries).

Member: aminopyrimidine aminohydrolase (EC 3.5.99.2). Genes: tenA (CPF_2870, A0A0H2YPY1)
  4-amino-5-aminomethyl-2-methylpyrimidine + H2O = 4-amino-5-hydroxymethyl-2-methylpyrimidine + NH4(+) [RHEA:31799]
  thiamine + H2O = 5-(2-hydroxyethyl)-4-methylthiazole + 4-amino-5-hydroxymethyl-2-methylpyrimidine + H(+) [RHEA:17509]
